Organism: Actinidia chinensis
Source: MapMan bin assignment (PLAZA 5.0)

Genes assigned to this bin (3):
- Actinidia16128
- Actinidia04824
- Actinidia37837

MapMan bin: Protein modification > targeting peptide maturation > endomembrane system > gamma secretase complex > catalytic component PS
Identifier: 18.11.1.5.1
Parent bin: Protein modification > targeting peptide maturation > endomembrane system > gamma secretase complex
